L-lysine biosynthesis via DAP pathway in Hymenobacter crusticola

Class: Amino-acid biosynthesis. Proteins placed by automatic annotation (unreviewed entries).

Sub-pathway: (S)-tetrahydrodipicolinate from L-aspartate
Step 1 of 4: aspartate kinase (EC 2.7.2.4); homoserine dehydrogenase (EC 1.1.1.3). Genes: BXP70_02365 (A0A243WJS4)
  L-aspartate + ATP = 4-phospho-L-aspartate + ADP [RHEA:23776]
  L-homoserine + NADP(+) = L-aspartate 4-semialdehyde + NADPH + H(+) [RHEA:15761]
  L-homoserine + NAD(+) = L-aspartate 4-semialdehyde + NADH + H(+) [RHEA:15757]
Step 2 of 4: aspartate-semialdehyde dehydrogenase (EC 1.2.1.11). Genes: asd (BXP70_03450, A0A243WJ55)
  L-aspartate 4-semialdehyde + phosphate + NADP(+) = 4-phospho-L-aspartate + NADPH + H(+) [RHEA:24284]
Step 3 of 4: 4-hydroxy-tetrahydrodipicolinate synthase (EC 4.3.3.7). Genes: dapA (BXP70_06925, A0A243WHM5)
  L-aspartate 4-semialdehyde + pyruvate = (2S,4S)-4-hydroxy-2,3,4,5-tetrahydrodipicolinate + H2O + H(+) [RHEA:34171]

Sub-pathway: DL-2,6-diaminopimelate from LL-2,6-diaminopimelate
Step 1 of 1: diaminopimelate epimerase (EC 5.1.1.7). Genes: dapF (BXP70_04180, A0A243WHB0)
  (2S,6S)-2,6-diaminopimelate = meso-2,6-diaminopimelate [RHEA:15393]

Sub-pathway: L-lysine from DL-2,6-diaminopimelate
Step 1 of 1: diaminopimelate decarboxylase (EC 4.1.1.20). Genes: lysA (BXP70_23475, A0A243W7B6)
  meso-2,6-diaminopimelate + H(+) = L-lysine + CO2 [RHEA:15101]
